Matrix metalloproteinases
Organism: Canis familiaris. WikiPathways WP129.
This pathway was inferred from Homo sapiens pathway WP129.gpml (WP129_r136876) with a 90.0% conversion rate.
Classified as: cell-extracellular matrix signaling pathway; protein degradation pathway

Matrix metalloproteinases (MMPs) are zinc-dependent endopeptidases; other family members are adamalysins, serralysins, and astacins. The MMPs belong to a larger family of proteases known as the metzincin superfamily.
Collectively they are capable of degrading all kinds of extracellular matrix proteins, but also can process a number of bioactive molecules. They are known to be involved in the cleavage of cell surface receptors, the release of apoptotic ligands (such as the FAS ligand), and chemokine/cytokine in/activation. MMPs are also thought to play a major role on cell behaviors such as cell proliferation, migration (adhesion/dispersion), differentiation, angiogenesis, apoptosis and host defense.

Source: Wikipedia

Proteins on this pathway have targeted assays available via the CPTAC Assay Portal


Also drawn, without a connecting line: Enamelysin (MMP20); Membrane-type MMPs (MMP15, MMP25, MMP17, MMP16, MMP14, MMP24); Potential Inducers of Transcription (BSG, TCF20, TNF); Collagenases (MMP8, MMP13, MMP1); Other (MMP23, MMP27, MMP28, MMP19, MMP21, MMP23A); Stromelysins (MMP11, MMP3, MMP10); Gelatinases (MMP2, MMP9); Inhibitors (TIMP2, TIMP1, TIMP3, TIMP4); Matrilysin (MMP7, MMP26); Metalloelastase (MMP12)

Members (29): MMP23, MMP27, MMP2, MMP11, MMP15, MMP25, MMP9, MMP3, MMP28, TIMP2, MMP7, MMP17, MMP19, BSG, MMP12, MMP16, TCF20, MMP14, MMP21, MMP20, TIMP1, MMP8, MMP13, TIMP3, MMP24, TNF, MMP1, MMP26, TIMP4

Diagram labels: Based on Vu & Werb (2000) Matrix metalloproteinases: effectors of development and normal physiology. Genes Dev 14:2123-2133
References:
- Vu TH et al. (2000) Matrix metalloproteinases: effectors of development and normal physiology. Genes Dev. PMID 10970876